Organism: Homo sapiens

Predicted complexes listed under this subunit:
MMUT, [this subunit] [hu.MAP]
[this subunit], NRCAM [hu.MAP]
[this subunit], LMAN2L [hu.MAP3]
[this subunit], CHORDC1 [hu.MAP3]
[this subunit], LINGO1, LMAN2L [hu.MAP3]
[this subunit], ZYX, IFIT1B, MOCOS [hu.MAP3]

Subunit: WARS1